Organism: Sulfurimonas autotrophica DSM 16294. Proteins placed by automatic annotation (unreviewed entries).

Member: dTDP-4-dehydrorhamnose 3,5-epimerase (EC 5.1.3.13). Genes: Saut_0258 (E0UTZ8)
  dTDP-4-dehydro-6-deoxy-alpha-D-glucose = dTDP-4-dehydro-beta-L-rhamnose [RHEA:16969]
Member: dTDP-4-dehydrorhamnose reductase (EC 1.1.1.133). Genes: Saut_0259 (E0UTZ9), Saut_1490 (E0UUN3)
  dTDP-beta-L-rhamnose + NADP(+) = dTDP-4-dehydro-beta-L-rhamnose + NADPH + H(+) [RHEA:21796]

Pathway: dTDP-L-rhamnose biosynthesis (carbohydrate biosynthesis) in Sulfurimonas autotrophica DSM 16294.
